5-phospho-alpha-D-ribose 1-diphosphate biosynthesis in Rathayibacter oskolensis

Class: Metabolic intermediate biosynthesis. Proteins placed by automatic annotation (unreviewed entries).

Sub-pathway: 5-phospho-alpha-D-ribose 1-diphosphate from D-ribose 5-phosphate (route I)
Step 1 of 1: ribose-phosphate diphosphokinase (EC 2.7.6.1). Genes: prs (SAMN06295885_2766, A0A1X7P6D5)
  D-ribose 5-phosphate + ATP = 5-phospho-alpha-D-ribose 1-diphosphate + AMP + H(+) [RHEA:15609]
